Organism: Ruegeria pomeroyi DSS-3
Source: RPOM246200Cyc 24.0 (computationally predicted pathway/genome database)

Steps:
1. guanosine + H2O => D-ribofuranose + guanine (EC 3.2.2.1)
   enzyme: hypothetical protein, encoded by SPO_RS12545
2. guanine + 5-phospho-α-D-ribose 1-diphosphate => GMP + diphosphate (EC 2.4.2.8)
   enzyme: hypoxanthine phosphoribosyltransferase, encoded by SPO_RS10635
   enzyme: xanthine phosphoribosyltransferase, encoded by SPO_RS10865

Genes (3): SPO_RS12545, SPO_RS10635, SPO_RS10865

The pathway described above is: guanine and guanosine salvage II

Identifier: PWY-6599
Pathway class: Guanine and Guanosine Salvage
Evidence: computational
